Fructose and mannose metabolism - Kineococcus radiotolerans
KEGG pathway kra00051
Organism: Kineococcus radiotolerans (Prokaryotes > Bacteria > Actinomycetota > Kineococcus)
Genes are placed on KEGG's reference pathway by orthology. The organism may not use every step.
Class: Metabolism > Carbohydrate metabolism

GDP-Man biosynthesis, Fru-6P => GDP-Man (module M01000, complete in this genome)
1. D-Fructose 6-phosphate <=> D-Mannose 6-phosphate. D-Mannose 6-phosphate <=> D-Fructose 6-phosphate (R00772, EC 5.3.1.8). Catalysed by mannose-6-phosphate isomerase: Krad_3870.
2. D-Mannose 6-phosphate <=> D-Mannose 1-phosphate (R01818, EC 5.4.2.8). Catalysed by phosphomannomutase: Krad_3841, Krad_3925.
3. D-Mannose 1-phosphate => GDP-mannose. GTP + D-Mannose 1-phosphate <=> Diphosphate + GDP-mannose (R00885, EC 2.7.7.13). Catalysed by mannose-1-phosphate guanylyltransferase: Krad_3951.

GDP-L-Fuc biosynthesis, GDP-Man => GDP-L-Fuc (module M01016, complete in this genome)
1. GDP-mannose => GDP-4-dehydro-6-deoxy-D-mannose. GDP-mannose <=> GDP-4-dehydro-6-deoxy-D-mannose + H2O (R00888, EC 4.2.1.47). Catalysed by GDPmannose 4,6-dehydratase: Krad_1827.
2. GDP-4-dehydro-6-deoxy-D-mannose => GDP-L-fucose. GDP-L-fucose + NADP+ <=> GDP-4-dehydro-6-deoxy-D-mannose + NADPH + H+ (R05692, EC 1.1.1.271). Catalysed by GDP-L-fucose synthase: Krad_1828.

Further reactions
  D-Fructose => D-Fructose 6-phosphate. ATP + D-Fructose <=> ADP + D-Fructose 6-phosphate (R00760, EC 2.7.1.4). Catalysed by fructokinase: Krad_1118.
  D-Fructose 6-phosphate => D-Fructose 1,6-bisphosphate. ATP + D-Fructose 6-phosphate <=> ADP + D-Fructose 1,6-bisphosphate (R00756, EC 2.7.1.11). Catalysed by 6-phosphofructokinase 1: Krad_4274; ATP-dependent phosphofructokinase / diphosphate-dependent phosphofructokinase: Krad_3234.
  D-Fructose 1,6-bisphosphate => D-Fructose 6-phosphate. D-Fructose 1,6-bisphosphate + H2O <=> D-Fructose 6-phosphate + Orthophosphate (R00762, EC 3.1.3.11). Catalysed by fructose-1,6-bisphosphatase II: Krad_1119, Krad_2483.
  D-Fructose 6-phosphate <=> D-Fructose 1,6-bisphosphate. Diphosphate + D-Fructose 6-phosphate <=> Orthophosphate + D-Fructose 1,6-bisphosphate (R00764, EC 2.7.1.90). Catalysed by ATP-dependent phosphofructokinase / diphosphate-dependent phosphofructokinase: Krad_3234.
  D-Fructose 1,6-bisphosphate <=> D-Glyceraldehyde 3-phosphate. D-Fructose 1,6-bisphosphate <=> Glycerone phosphate + D-Glyceraldehyde 3-phosphate (R01068, EC 4.1.2.13). Catalysed by fructose-bisphosphate aldolase, class II: Krad_2157, Krad_4124.
  D-Glyceraldehyde 3-phosphate <=> Glycerone phosphate (R01015, EC 5.3.1.1). Catalysed by triosephosphate isomerase (TIM): Krad_2929.
  D-Fructose 1-phosphate <=> Glycerone phosphate + D-Glyceraldehyde (R02568, EC 4.1.2.13). Catalysed by fructose-bisphosphate aldolase, class II: Krad_2157, Krad_4124.
  D-Fructose 1-phosphate => D-Fructose 1,6-bisphosphate. ATP + D-Fructose 1-phosphate <=> ADP + D-Fructose 1,6-bisphosphate (R13203, EC 2.7.1.56). Catalysed by 1-phosphofructokinase: Krad_1536.
  L-Rhamnose <=> L-Rhamnulose (R02437, EC 5.3.1.14). Catalysed by L-rhamnose isomerase / sugar isomerase: Krad_1387.
  L-Rhamnulose => L-Rhamnulose 1-phosphate. ATP + L-Rhamnulose <=> ADP + L-Rhamnulose 1-phosphate (R03014, EC 2.7.1.5). Catalysed by rhamnulokinase: Krad_1385.
  D-Sorbitol <=> D-Fructose. D-Sorbitol + NAD+ <=> D-Fructose + NADH + H+ (R00875, EC 1.1.1.14). Catalysed by L-iditol 2-dehydrogenase: Krad_1455, Krad_2713.
  D-Sorbitol => alpha-D-Glucose. D-Sorbitol + Oxygen <=> alpha-D-Glucose + Hydrogen peroxide (R11620, EC 1.1.3.41). Catalysed by alditol oxidase: Krad_3634.
  D-Allose 6-phosphate <=> D-Allulose 6-phosphate (R09030, EC 5.3.1.6). Catalysed by ribose 5-phosphate isomerase B: Krad_1918, Krad_3522, Krad_4226.
  L-Fucose => L-Fucono-1,5-lactone. L-Fucose + NAD+ <=> L-Fucono-1,5-lactone + NADH + H+ (R08926, EC 1.1.1.122). Catalysed by D-threo-aldose 1-dehydrogenase: Krad_4195.
  L-Fuconate => 2-Dehydro-3-deoxy-L-fuconate. L-Fuconate <=> 2-Dehydro-3-deoxy-L-fuconate + H2O (R03688, EC 4.2.1.68). Catalysed by L-fuconate dehydratase: Krad_4193.
  alpha-L-Fucopyranose <=> beta-L-Fucopyranose (R10764, EC 5.1.3.29). Catalysed by L-fucose mutarotase: Krad_3570.
  Mannitol <=> D-Fructose. Mannitol + NAD+ <=> D-Fructose + NADH + H+ (R00868, EC 1.1.1.67). Catalysed by mannitol 2-dehydrogenase: Krad_0300, Krad_4203, Krad_4205.
  D-Mannitol 1-phosphate <=> Mannitol. D-Mannitol 1-phosphate + H2O <=> Mannitol + Orthophosphate (R02167, EC 3.1.3.22). Catalysed by mannitol-1-/sugar-/sorbitol-6-phosphatase: Krad_1478.

Modules complete in this genome
  GDP-L-Fuc biosynthesis, GDP-Man => GDP-L-Fuc (M01016)
  GDP-Man biosynthesis, Fru-6P => GDP-Man (M01000)
